# Cell cycle organisation > mitosis and meiosis > meiotic recombination > meiotic crossover

Organism: Arabidopsis thaliana
Source: MapMan bin assignment (PLAZA 5.0)

Cell cycle organisation > mitosis and meiosis > meiotic recombination > meiotic crossover > class I interference-sensitive crossover pathway (12):
AT1G03180, AT1G12790, AT4G24710, AtSPO22, HEI10, MLH3, MSH4, MSH5, RCK, SHOC1, ZYP1a, ZYP1b

Cell cycle organisation > mitosis and meiosis > meiotic recombination > meiotic crossover > class II interference-insensitive crossover pathway (9):
AT3G48900, MUS81, AT1G01880, AT1G48360, EME1A, AT5G39770, AT4G14970, AT5G08110, EME1B

Cell cycle organisation > mitosis and meiosis > meiotic recombination > meiotic crossover > RTR Holliday junction dissolution complex (4):
RMI1 AT1G08390 TOP3A RECQ4A

Cell cycle organisation > mitosis and meiosis > meiotic recombination > meiotic crossover > FANCM-MHF DNA remodeling complex (3):
AT1G78790 AT5G50930 FANCM

Cell cycle organisation > mitosis and meiosis > meiotic recombination > meiotic crossover > FIGL1-FLIP meiotic crossover regulator complex (2):
- AT1G04650 (holliday junction resolvase)
- AT3G27120 (P-loop containing nucleoside triphosphate hydrolases superfamily protein)

Identifier: 13.3.5.5
Parent bin: Cell cycle organisation > mitosis and meiosis > meiotic recombination
Child terms with annotated genes: Cell cycle organisation > mitosis and meiosis > meiotic recombination > meiotic crossover > class I interference-sensitive crossover pathway (12); Cell cycle organisation > mitosis and meiosis > meiotic recombination > meiotic crossover > class II interference-insensitive crossover pathway (9); Cell cycle organisation > mitosis and meiosis > meiotic recombination > meiotic crossover > RTR Holliday junction dissolution complex (4); Cell cycle organisation > mitosis and meiosis > meiotic recombination > meiotic crossover > FANCM-MHF DNA remodeling complex (3); Cell cycle organisation > mitosis and meiosis > meiotic recombination > meiotic crossover > FIGL1-FLIP meiotic crossover regulator complex (2)
